# Carbon fixation pathways in prokaryotes - Companilactobacillus pabuli
KEGG pathway cpab00720
Organism: Companilactobacillus pabuli (Prokaryotes > Bacteria > Bacilli > Companilactobacillus)
Projected from a reference pathway through KEGG orthologs, so not all of it need apply to this organism.
Class: Metabolism > Energy metabolism

Carbon fixation is an important pathway for autotrophs living in various environments. Plants and cyanobacteria fix CO2 as organic compounds using solar energy mainly by the reductive pentose phosphate cycle (also called Calvin cycle, Calvin-Benson cycle, or Calvin-Benson-Bassham cycle). There are, at least, five additional carbon fixation pathways known to exist in autotrophic bacteria and archaea, which differ in reducing compounds, energy source, and oxygen sensitivity of enzymes. (i) The reductive citric acid cycle (Arnon-Buchanan cycle) is found in microaerophiles and anaerobes, such as green sulfur bacteria. In one complete turn of this cycle, four molecules of CO2 are fixed by the enzymes that are sensitive to oxygen, resulting in the production of one molecule of oxaloacetate, which is itself an intermediate of the cycle. (ii) The reductive acetyl-CoA pathway (Wood-Ljungdahl pathway) is found in strictly anaerobic bacteria and archaea (Proteobacteria, Planctomycetes, Spirochaetes, and Euryarchaeota), some of which are methane-forming. A bifunctional enzyme, carbon monoxide dehydrogenase/acetyl-CoA synthase, catalyzes the reactions from CO2 to CO and from CO2 to a methyl group, and then to generate acetyl-CoA. (iii) The 3-hydroxypropionate bicycle is found in some green non-sulphur bacteria of the family Chloroflexaceae. In one complete turn of this bicycle, three molecules of bicarbonate are converted into one molecule of pyruvate. In addition, this bicycle provides the secondary benefit of useful intermediates for biosynthesis: acetyl-CoA, glyoxylate, and succinyl-CoA. (iv) The hydroxypropionate-hydroxybutyrate cycle is found in aerobic Crenarchaeota, Acidianus, Metallosphaera, and Sulfolobales. Some of the intermediates and the carboxylation reactions are the same as in the 3-hydroxypropionate bicycle. One complete turn of this cycle generates two molecules of acetyl-CoA, one of which is reutilized in the the cycle and the other is removed for cell material biosynthesis. (v) The dicarboxylate-hydroxybutyrate cycle was named after its intermediates: succinate (a kind of dicarboxylate) and hydroxybutyrate. This cycle has been found only in Ignicoccus hospitals, a strictly anaerobic hyperthermophilic archaea. Recent genome study suggests that this cycle may exist in Desulfurococcales (to which Ignicoccus belongs) and Thermoproteales (a taxon close to the origin of archaea). The first half of the cycle, from acetyl-CoA to succinate-CoA, corresponds to the reductive citric acid cycle and the latter half of the cycle, from succinate-CoA to two molecules of acetyl-CoA, corresponds to the hydroxypropionate-hydroxybutyrate cycle.

## Phosphate acetyltransferase-acetate kinase pathway, acetyl-CoA => acetate (module M00579, complete in this genome)
1. Acetyl-CoA <=> Acetyl phosphate. Acetyl-CoA + Orthophosphate <=> CoA + Acetyl phosphate (R00230, EC 2.3.1.8). Catalysed by phosphate acetyltransferase: pta (G6534_02760).
2. Acetyl phosphate <=> Acetate. ATP + Acetate <=> ADP + Acetyl phosphate (R00315, EC 2.7.2.1). Catalysed by acetate kinase: G6534_02870, G6534_10480, G6534_10550.

## Further reactions
  Fumarate <=> (S)-Malate. (S)-Malate <=> Fumarate + H2O (R01082, EC 4.2.1.2). Catalysed by fumarate hydratase, class II: G6534_08180.
  Acetoacetyl-CoA => Acetyl-CoA. 2 Acetyl-CoA <=> CoA + Acetoacetyl-CoA (R00238, EC 2.3.1.9). Catalysed by acetyl-CoA C-acetyltransferase: G6534_01685.
  Pyruvate => Phosphoenolpyruvate. ATP + Pyruvate + H2O <=> AMP + Phosphoenolpyruvate + Orthophosphate (R00199, EC 2.7.9.2). Catalysed by pyruvate, water dikinase: ppsA (G6534_05115).
  Formate + Tetrahydrofolate => 10-Formyltetrahydrofolate. Tetrahydrofolate + Formate + ATP <=> ADP + Orthophosphate + 10-Formyltetrahydrofolate (R00943, EC 6.3.4.3). Catalysed by formate--tetrahydrofolate ligase: G6534_05170.
  10-Formyltetrahydrofolate => 5,10-Methenyltetrahydrofolate. 5,10-Methenyltetrahydrofolate + H2O <=> 10-Formyltetrahydrofolate + H+ (R01655, EC 3.5.4.9). Catalysed by methylenetetrahydrofolate dehydrogenase (NADP+) / methenyltetrahydrofolate cyclohydrolase: G6534_06750.
  5,10-Methenyltetrahydrofolate => 5,10-Methylenetetrahydrofolate. 5,10-Methylenetetrahydrofolate + NADP+ <=> 5,10-Methenyltetrahydrofolate + NADPH (R01220, EC 1.5.1.5). Catalysed by methylenetetrahydrofolate dehydrogenase (NADP+) / methenyltetrahydrofolate cyclohydrolase: G6534_06750.
  5,10-Methylenetetrahydrofolate => 5-Methyltetrahydrofolate. 5-Methyltetrahydrofolate + NAD+ <=> 5,10-Methylenetetrahydrofolate + NADH + H+ (R07168, EC 1.5.1.54). Catalysed by methylenetetrahydrofolate reductase (NADH): metF (G6534_00855).

## Modules complete in this genome
  Phosphate acetyltransferase-acetate kinase pathway, acetyl-CoA => acetate (M00579)
